# RNA processing > pre-mRNA splicing > U2-type-intron-specific major spliceosome > U2 small nuclear ribonucleoprotein particle (snRNP) > splicing factor 3B complex > component SF3B2

Organism: Utricularia gibba
Source: MapMan bin assignment (PLAZA 5.0)

Genes assigned to this bin (1):
- unitig_46.g18628

Identifier: 16.2.1.2.4.2
Parent bin: RNA processing > pre-mRNA splicing > U2-type-intron-specific major spliceosome > U2 small nuclear ribonucleoprotein particle (snRNP) > splicing factor 3B complex
